Pathway: ABC transporters - Carettochelys insculpta (pitted-shelled turtle)
KEGG pathway ciz02010
Organism: Carettochelys insculpta (pitted-shelled turtle) (Eukaryotes > Animals > Reptiles > Testudines)
Genes are placed on KEGG's reference pathway by orthology. The organism may not use every step.
Only part of this genome's gene assignments is listed here.
Class: Environmental Information Processing > Membrane transport

The ATP-binding cassette (ABC) transporters form one of the largest known protein families, and are widespread in bacteria, archaea, and eukaryotes. They couple ATP hydrolysis to active transport of a wide variety of substrates such as ions, sugars, lipids, sterols, peptides, proteins, and drugs. The structure of a prokaryotic ABC transporter usually consists of three components; typically two integral membrane proteins each having six transmembrane segments, two peripheral proteins that bind and hydrolyze ATP, and a periplasmic (or lipoprotein) substrate-binding protein. Many of the genes for the three components form operons as in fact observed in many bacterial and archaeal genomes. On the other hand, in a typical eukaryotic ABC transporter, the membrane spanning protein and the ATP-binding protein are fused, forming a multi-domain protein with the membrane-spanning domain (MSD) and the nucleotide-binding domain (NBD).

Genes
* CFTR (142018907): (RefSeq) cystic fibrosis transmembrane conductance regulator [K05031; EC 5.6.1.6]
* ABCC8 (142014724): ATP-binding cassette subfamily C (CFTR/MRP) member 8 [K05032]
* ABCC9 (142018666): ATP-binding cassette subfamily C (CFTR/MRP) member 9 [K05033]
* ABCA7 (142002170): ATP-binding cassette, subfamily A (ABC1), member 1 [K05641]
* ABCA1 (142013347): ATP-binding cassette, subfamily A (ABC1), member 1 [K05641]
* ABCA3 (142021609): ATP-binding cassette, subfamily A (ABC1), member 3 [K05643]
* ABCA4 (142017932): ATP-binding cassette, subfamily A (ABC1), member 4 [K05644]
* ABCA12 (142016708): ATP-binding cassette, subfamily A (ABC1), member 12 [K05646]
* ABCA5 (142023729): ATP-binding cassette, subfamily A (ABC1), member 5 [K05648]
* 142023714: ATP-binding cassette, subfamily A (ABC1), member 9 [K05651]
* TAP1 (142025170): (RefSeq) antigen peptide transporter 1 [K05653; EC 7.4.2.14]
* TAP2 (142025115): (RefSeq) antigen peptide transporter 2 [K05654; EC 7.4.2.14]
* ABCB8 (142008229): ATP-binding cassette, subfamily B (MDR/TAP), member 8 [K05655]
* ABCB10 (142011174): ATP-binding cassette, subfamily B (MDR/TAP), member 10 [K05657]
* ABCB1 (142008321): (RefSeq) ATP-dependent translocase ABCB1 [K05659; EC 7.6.2.2]
* ABCB5 (142008854): ATP-binding cassette, subfamily B (MDR/TAP), member 5 [K05660]
* ABCB6 (142017007): ATP-binding cassette, subfamily B (MDR/TAP), member 6 [K05661]
* ABCB7 (142020112): ATP-binding cassette, subfamily B (MDR/TAP), member 7 [K05662]
* ABCB11 (142016619): ATP-binding cassette, subfamily B (MDR/TAP), member 11 [K05664]
* ABCC1 (142021828): (RefSeq) multidrug resistance-associated protein 1 isoform X1 [K05665; EC 7.6.2.3]
* ABCC3 (142023365): ATP-binding cassette, subfamily C (CFTR/MRP), member 3 [K05667]
* ABCC5 (142018480): ATP-binding cassette, subfamily C (CFTR/MRP), member 5 [K05668]
* ABCC6 (142021911): ATP-binding cassette, subfamily C (CFTR/MRP), member 6 [K05669]
* 142014678: ATP-binding cassette, subfamily C (CFTR/MRP), member 13 [K05670]
* ABCC11 (142020886): ATP-binding cassette, subfamily C (CFTR/MRP), member 12 [K05672]
* ABCC4 (142010777): ATP-binding cassette, subfamily C (CFTR/MRP), member 4 [K05673]
* ABCC10 (142010992): ATP-binding cassette, subfamily C (CFTR/MRP), member 10 [K05674]
* ABCD2 (142024332): (RefSeq) ATP-binding cassette sub-family D member 2 [K05676; EC 7.6.2.4]
* ABCD3 (142017435): (RefSeq) ATP-binding cassette sub-family D member 3 [K05677; EC 7.6.2.4]
* ABCD4 (142014352): (RefSeq) lysosomal cobalamin transporter ABCD4 isoform X1 [K05678; EC 7.6.2.8]
* ABCG1 (142013808): ATP-binding cassette, subfamily G (WHITE), member 1 [K05679]
* ABCG4 (142001557): ATP-binding cassette, subfamily G (WHITE), member 4 [K05680]
* 142012802: broad substrate specificity ATP-binding cassette transporter ABCG2-like [K05681]
* 142012803: broad substrate specificity ATP-binding cassette transporter ABCG2-like [K05681]
* 142015787: broad substrate specificity ATP-binding cassette transporter ABCG2-like [K05681]
* ABCG5 (142010245): ATP-binding cassette, subfamily G (WHITE), member 5 (sterolin 1) [K05683]
* ABCG8 (142010133): ATP-binding cassette, subfamily G (WHITE), member 8 (sterolin 2) [K05684]
